L-homocysteine biosynthesis in Pneumocystis murina B123

Class: Amino-acid biosynthesis. Proteins placed by automatic annotation (unreviewed entries).

Sub-pathway: L-homocysteine from S-adenosyl-L-homocysteine
Step 1 of 1: adenosylhomocysteinase (EC 3.13.2.1). Genes: PNEG_03452 (M7NIB1)
  S-adenosyl-L-homocysteine + H2O = L-homocysteine + adenosine [RHEA:21708]
